Pentose phosphate pathway in Oceanimonas smirnovii ATCC BAA 899
Subsystem of EMBL GEMs Oceanimonas smirnovii ATCC BAA 899, a genome-scale metabolic model of Oceanimonas smirnovii ATCC BAA 899. It holds 8 reactions and 7 genes.
The model file names no subsystems; reactions are grouped by the subsystem or pathway that their identifiers have in BiGG, VMH, KEGG or MetaCyc, so a group may be only a fragment of its pathway.

reaction | equation | compartment | EC | gene rule | PMID
2-dehydro-3-deoxy-phosphogluconate aldolase | 2-Dehydro-3-deoxy-D-gluconate 6-phosphate → Glyceraldehyde 3-phosphate + Pyruvate | cytosol | 4.1.2.55 | WP_019935756.1 | -
Transaldolase | Glyceraldehyde 3-phosphate + Sedoheptulose 7-phosphate ⇌ D-Erythrose 4-phosphate + D-Fructose 6-phosphate | cytosol | 2.2.1.2 | WP_019934171.1 | -
Sedoheptulose 1,7-bisphosphate D-glyceraldehyde-3-phosphate-lyase | Sedoheptulose 1,7-bisphosphate ⇌ Dihydroxyacetone phosphate + D-Erythrose 4-phosphate | cytosol | 4.1.2.13 | WP_019934232.1 | -
Transketolase | D-Erythrose 4-phosphate + D-Xylulose 5-phosphate ⇌ D-Fructose 6-phosphate + Glyceraldehyde 3-phosphate | cytosol | 2.2.1.1 | WP_019934079.1 | -
Transketolase | Alpha-D-Ribose 5-phosphate + D-Xylulose 5-phosphate ⇌ Glyceraldehyde 3-phosphate + Sedoheptulose 7-phosphate | cytosol | 2.2.1.1 | WP_019934079.1 | -
Phosphofructokinase (s7p) | ATP + Sedoheptulose 7-phosphate → ADP + H+ + Sedoheptulose 1,7-bisphosphate | cytosol | 2.7.1.11 | WP_019935379.1 | -
Ribose-5-phosphate isomerase | Alpha-D-Ribose 5-phosphate ⇌ D-Ribulose 5-phosphate | cytosol | 5.3.1.6 | WP_026344903.1 | -
Ribulose 5-phosphate 3-epimerase | D-Ribulose 5-phosphate ⇌ D-Xylulose 5-phosphate | cytosol | 5.1.3.1 | WP_019933218.1 | -